Organism: Eubucco bourcierii. Proteins placed by automatic annotation (unreviewed entries).

Sub-pathway: acetoacetate and fumarate from L-phenylalanine
Step 1 of 6: phenylalanine 4-monooxygenase (EC 1.14.16.1). Genes: Pah (EUBBOU_R11456, A0A7K8XAI1)
  (6R)-L-erythro-5,6,7,8-tetrahydrobiopterin + L-phenylalanine + O2 = (4aS,6R)-4a-hydroxy-L-erythro-5,6,7,8-tetrahydrobiopterin + L-tyrosine [RHEA:20273]
Step 2 of 6: tyrosine transaminase (EC 2.6.1.5); aromatic-amino-acid transaminase (EC 2.6.1.57). Genes: Tat (EUBBOU_R11152, A0A7K8Y2C1)
  L-tyrosine + 2-oxoglutarate = 3-(4-hydroxyphenyl)pyruvate + L-glutamate [RHEA:15093]
Step 4 of 6: homogentisate 1,2-dioxygenase (EC 1.13.11.5). Genes: Hgd (EUBBOU_R13004, A0A7K8X284)
  homogentisate + O2 = 4-maleylacetoacetate + H(+) [RHEA:15449]
Step 5 of 6: maleylacetoacetate isomerase (EC 5.2.1.2); glutathione transferase (EC 2.5.1.18). Genes: Gstz1 (EUBBOU_R01315, A0A7K8XEC4)
  4-maleylacetoacetate = 4-fumarylacetoacetate [RHEA:14817]
  RX + glutathione = an S-substituted glutathione + a halide anion + H(+) [RHEA:16437]
Step 6 of 6: fumarylacetoacetase (EC 3.7.1.2). Genes: Fah (EUBBOU_R14902, A0A7K8XQ36)
  4-fumarylacetoacetate + H2O = acetoacetate + fumarate + H(+) [RHEA:10244]

Pathway: L-phenylalanine degradation (amino-acid degradation) in Eubucco bourcierii.
